S-adenosylmethioninamine biosynthesis in Neogobius melanostomus

Class: Amine and polyamine biosynthesis. Proteins placed by automatic annotation (unreviewed entries).

Sub-pathway: S-adenosylmethioninamine from S-adenosyl-L-methionine
Step 1 of 1: adenosylmethionine decarboxylase (EC 4.1.1.50). Genes: ENSNMLG00000001058.1 (A0A8C6S665)
  S-adenosyl-L-methionine + H(+) = S-adenosyl 3-(methylsulfanyl)propylamine + CO2 [RHEA:15981]
